NAD(+) biosynthesis in Acinetobacter boissieri

Class: Cofactor biosynthesis. Proteins placed by automatic annotation (unreviewed entries).

Sub-pathway: NAD(+) from deamido-NAD(+) (L-Gln route)
Step 1 of 1: NAD(+) synthase (glutamine-hydrolyzing) (EC 6.3.5.1). Genes: nadE (SAMN05421733_104223, A0A1G6HB13)
  deamido-NAD(+) + L-glutamine + ATP + H2O = L-glutamate + AMP + diphosphate + NAD(+) + H(+) [RHEA:24384]

Sub-pathway: iminoaspartate from L-aspartate (oxidase route)
Step 1 of 1: L-aspartate oxidase (EC 1.4.3.16). Genes: SAMN05421733_101126 (A0A1G6GHL6)
  L-aspartate + O2 = iminosuccinate + H2O2 [RHEA:25876]

Sub-pathway: nicotinate D-ribonucleotide from nicotinate
Step 1 of 1: nicotinate phosphoribosyltransferase (EC 6.3.4.21). Genes: pncB (SAMN05421733_101311, A0A1G6GMF7)
  5-phospho-alpha-D-ribose 1-diphosphate + nicotinate + ATP + H2O = nicotinate beta-D-ribonucleotide + ADP + phosphate + diphosphate [RHEA:36163]

Sub-pathway: quinolinate from iminoaspartate
Step 1 of 1: quinolinate synthase (EC 2.5.1.72). Genes: SAMN05421733_101127 (A0A1G6GH48)
  iminosuccinate + dihydroxyacetone phosphate = quinolinate + phosphate + 2 H2O + H(+) [RHEA:25888]

Sub-pathway: nicotinate D-ribonucleotide from quinolinate
Step 1 of 1: nicotinate-nucleotide diphosphorylase (carboxylating) (EC 2.4.2.19). Genes: SAMN05421733_101129 (A0A1G6GH74)
  nicotinate beta-D-ribonucleotide + CO2 + diphosphate = quinolinate + 5-phospho-alpha-D-ribose 1-diphosphate + 2 H(+) [RHEA:12733]
